L-histidine biosynthesis in Microbacterium oryzae

Class: Amino-acid biosynthesis. Proteins placed by automatic annotation (unreviewed entries).

Sub-pathway: L-histidine from 5-phospho-alpha-D-ribose 1-diphosphate
Step 1 of 9: ATP phosphoribosyltransferase (EC 2.4.2.17). Genes: hisG (D7D94_03825, A0A6I6DZ08)
  1-(5-phospho-beta-D-ribosyl)-ATP + diphosphate = 5-phospho-alpha-D-ribose 1-diphosphate + ATP [RHEA:18473]
Step 2 of 9: phosphoribosyl-ATP diphosphatase (EC 3.6.1.31). Genes: hisE (D7D94_03830, A0A6I6E348)
  1-(5-phospho-beta-D-ribosyl)-ATP + H2O = 1-(5-phospho-beta-D-ribosyl)-5'-AMP + diphosphate + H(+) [RHEA:22828]
Step 3 of 9: phosphoribosyl-AMP cyclohydrolase (EC 3.5.4.19); phosphoribosyl-ATP diphosphatase (EC 3.6.1.31). Genes: hisI (D7D94_03815, A0A6I6E2B2)
  1-(5-phospho-beta-D-ribosyl)-5'-AMP + H2O = 1-(5-phospho-beta-D-ribosyl)-5-[(5-phospho-beta-D-ribosylamino)methylideneamino]imidazole-4-carboxamide [RHEA:20049]
  1-(5-phospho-beta-D-ribosyl)-ATP + H2O = 1-(5-phospho-beta-D-ribosyl)-5'-AMP + diphosphate + H(+) [RHEA:22828]
Step 4 of 9: 1-(5-phosphoribosyl)-5-[(5-phosphoribosylamino)methylideneamino]imidazole-4-carboxamide isomerase (EC 5.3.1.16). Genes: priA (D7D94_06150, A0A6I6E6J0)
  1-(5-phospho-beta-D-ribosyl)-5-[(5-phospho-beta-D-ribosylamino)methylideneamino]imidazole-4-carboxamide = 5-[(5-phospho-1-deoxy-D-ribulos-1-ylimino)methylamino]-1-(5-phospho-beta-D-ribosyl)imidazole-4-carboxamide [RHEA:15469]
Step 5 of 9: imidazole glycerol-phosphate synthase (EC 4.3.2.10). Genes: hisF (D7D94_03820, A0A6I6E6F1)
  5-[(5-phospho-1-deoxy-D-ribulos-1-ylimino)methylamino]-1-(5-phospho-beta-D-ribosyl)imidazole-4-carboxamide + L-glutamine = D-erythro-1-(imidazol-4-yl)glycerol 3-phosphate + 5-amino-1-(5-phospho-beta-D-ribosyl)imidazole-4-carboxamide + L-glutamate + H(+) [RHEA:24793]
Step 5 of 9: imidazole glycerol-phosphate synthase (EC 4.3.2.10); glutaminase (EC 3.5.1.2). Genes: hisH (D7D94_06155, A0A6I6DQS7)
  5-[(5-phospho-1-deoxy-D-ribulos-1-ylimino)methylamino]-1-(5-phospho-beta-D-ribosyl)imidazole-4-carboxamide + L-glutamine = D-erythro-1-(imidazol-4-yl)glycerol 3-phosphate + 5-amino-1-(5-phospho-beta-D-ribosyl)imidazole-4-carboxamide + L-glutamate + H(+) [RHEA:24793]
  L-glutamine + H2O = L-glutamate + NH4(+) [RHEA:15889]
Step 6 of 9: imidazoleglycerol-phosphate dehydratase (EC 4.2.1.19). Genes: hisB (D7D94_06160, A0A6I6DWP4)
  D-erythro-1-(imidazol-4-yl)glycerol 3-phosphate = 3-(imidazol-4-yl)-2-oxopropyl phosphate + H2O [RHEA:11040]
Step 7 of 9: histidinol-phosphate transaminase (EC 2.6.1.9). Genes: hisC (D7D94_06165, A0A6I6DZA2)
  L-histidinol phosphate + 2-oxoglutarate = 3-(imidazol-4-yl)-2-oxopropyl phosphate + L-glutamate [RHEA:23744]
Step 9 of 9: histidinol dehydrogenase (EC 1.1.1.23). Genes: hisD (D7D94_05495, A0A6I6DZW5)
  L-histidinol + 2 NAD(+) + H2O = L-histidine + 2 NADH + 3 H(+) [RHEA:20641]
